Vesicle trafficking > post-Golgi trafficking > clathrin coated vesicle (CCV) machinery > CCV accessory factor activities > clathrin assembly protein (PICALM9)
Oryza alta, MapMan bin assignment (PLAZA 5.0)

Identifier: 22.3.1.8.5
Parent bin: Vesicle trafficking > post-Golgi trafficking > clathrin coated vesicle (CCV) machinery > CCV accessory factor activities

Genes assigned to this bin (4):
- GWHGAZTO048898
- GWHGAZTO095520
- GWHGAZTO051652
- GWHGAZTO098088
